L-methionine biosynthesis via de novo pathway in Methanohalophilus euhalobius

Class: Amino-acid biosynthesis. Proteins placed by automatic annotation (unreviewed entries).

Sub-pathway: L-homoserine from L-aspartate
Step 1 of 3: aspartate kinase (EC 2.7.2.4). Genes: SAMN06295989_10567 (A0A285FYM3)
  L-aspartate + ATP = 4-phospho-L-aspartate + ADP [RHEA:23776]
Step 2 of 3: aspartate-semialdehyde dehydrogenase (EC 1.2.1.11). Genes: asd (SAMN06295989_1012, A0A285EML6)
  L-aspartate 4-semialdehyde + phosphate + NADP(+) = 4-phospho-L-aspartate + NADPH + H(+) [RHEA:24284]

Sub-pathway: O-acetyl-L-homoserine from L-homoserine
Step 1 of 1: homoserine O-acetyltransferase (EC 2.3.1.31). Genes: metXA (SAMN06295989_11526, A0A285GEW0)
  L-homoserine + acetyl-CoA = O-acetyl-L-homoserine + CoA [RHEA:13701]

Not placed at a step:
Other members. Genes: SAMN06295989_10429 (A0A285FTB5)
